Gluconeogenesis in Octadecabacter arcticus 238

Genome GCF_000155735.2 (Alphaproteobacteria); 4 of 6 orthologous groups present.

- PpsA, Phosphoenolpyruvate synthase/pyruvate phosphate dikinase (COG0574; EC 2.7.9.1;EC 2.7.9.2): OA238_RS14890 (WP_085982809.1, 840 aa)
- PckA, Phosphoenolpyruvate carboxykinase, ATP-dependent (COG1866; EC 4.1.1.49): OA238_RS01205 (WP_015493737.1, 536 aa)
- Fbp, Fructose-1,6-bisphosphatase (COG0158; EC 3.1.3.11): OA238_RS00225 (WP_015493561.1, 330 aa), OA238_RS23215 (WP_015497097.1, 339 aa), OA238_RS23780 (WP_015497176.1, 319 aa)
- SuhB, Archaeal fructose-1,6-bisphosphatase (COG0483; EC 3.1.3.11): OA238_RS05280 (WP_015494378.1, 264 aa), OA238_RS05630 (WP_015494435.1, 270 aa), OA238_RS06780 (WP_015494615.1, 260 aa), OA238_RS22775 (WP_144056063.1, 256 aa)
Not found in this genome: PckG (COG1274), FbpC (COG3855)
